Ubiquinone biosynthesis in Gossypium barbadense

Class: Cofactor biosynthesis. Proteins placed by automatic annotation (unreviewed entries).

Member: 2-methoxy-6-polyprenyl-1,4-benzoquinol methylase (EC 2.1.1.201). Genes: COQ5 (ES319_D08G024900v1, A0A5J5QAY2), COQ5 (ES319_A08G022900v1, A0A5J5UNU7)
  a 2-methoxy-6-(all-trans-polyprenyl)benzene-1,4-diol + S-adenosyl-L-methionine = a 5-methoxy-2-methyl-3-(all-trans-polyprenyl)benzene-1,4-diol + S-adenosyl-L-homocysteine + H(+) [RHEA:28286]
Member: 3-demethylubiquinol 3-O-methyltransferase (EC 2.1.1.64); polyprenyldihydroxybenzoate methyltransferase (EC 2.1.1.114). Genes: COQ3 (ES319_D01G199300v1, A0A5J5SQW1), COQ3 (ES319_A01G184500v1, A0A5J5WY25)
  a 3-demethylubiquinol + S-adenosyl-L-methionine = a ubiquinol + S-adenosyl-L-homocysteine + H(+) [RHEA:44380]
  a 3-demethylubiquinone + S-adenosyl-L-methionine = a ubiquinone + S-adenosyl-L-homocysteine [RHEA:81215]
  a 3,4-dihydroxy-5-(all-trans-polyprenyl)benzoate + S-adenosyl-L-methionine = a 4-hydroxy-3-methoxy-5-(all-trans-polyprenyl)benzoate + S-adenosyl-L-homocysteine + H(+) [RHEA:44452]
Member: 4-hydroxybenzoate polyprenyltransferase (EC 2.5.1.39). Genes: ES319_A12G146300v1 (A0A2P5YEZ0), ES319_D12G154100v1 (A0A5J5NZK2), ES319_A12G142600v1 (A0A5J5TDH9)
  an all-trans-polyprenyl diphosphate + 4-hydroxybenzoate = a 4-hydroxy-3-(all-trans-polyprenyl)benzoate + diphosphate [RHEA:44504]
Member: 4-hydroxy-3-methoxy-5-polyprenylbenzoate decarboxylase (EC 4.1.1.130). Genes: ES319_A03G115900v1 (A0A2P5VWE3), ES319_D02G148700v1 (A0A5J5SFS6)
  a 4-hydroxy-3-methoxy-5-(all-trans-polyprenyl)benzoate + H(+) = a 2-methoxy-6-(all-trans-polyprenyl)phenol + CO2 [RHEA:81179]
Member: 2-methoxy-6-polyprenylphenol 4-hydroxylase (EC 1.14.15.46); 4-hydroxy-3-polyprenylbenzoate 5-hydroxylase (EC 1.14.15.45). Genes: COQ6 (ES319_D09G217200v1, A0A5J5Q6W7), COQ6 (ES319_A09G213800v1, A0A5J5UI98)
  a 2-methoxy-6-(all-trans-polyprenyl)phenol + 2 reduced [2Fe-2S]-[ferredoxin] + O2 + 2 H(+) = a 2-methoxy-6-(all-trans-polyprenyl)benzene-1,4-diol + 2 oxidized [2Fe-2S]-[ferredoxin] + H2O [RHEA:81183]
  a 4-hydroxy-3-(all-trans-polyprenyl)benzoate + 2 reduced [2Fe-2S]-[ferredoxin] + O2 + 2 H(+) = a 3,4-dihydroxy-5-(all-trans-polyprenyl)benzoate + 2 oxidized [2Fe-2S]-[ferredoxin] + H2O [RHEA:81195]
Member: 4-hydroxy-3-polyprenylbenzoate 5-hydroxylase (EC 1.14.15.45); 2-methoxy-6-polyprenylphenol 4-hydroxylase (EC 1.14.15.46). Genes: COQ6 (ES319_A09G213800v1, A0A5J5UHM4)
  a 4-hydroxy-3-(all-trans-polyprenyl)benzoate + 2 reduced [2Fe-2S]-[ferredoxin] + O2 + 2 H(+) = a 3,4-dihydroxy-5-(all-trans-polyprenyl)benzoate + 2 oxidized [2Fe-2S]-[ferredoxin] + H2O [RHEA:81195]
  a 2-methoxy-6-(all-trans-polyprenyl)phenol + 2 reduced [2Fe-2S]-[ferredoxin] + O2 + 2 H(+) = a 2-methoxy-6-(all-trans-polyprenyl)benzene-1,4-diol + 2 oxidized [2Fe-2S]-[ferredoxin] + H2O [RHEA:81183]
Other members. Genes: ES319_A06G085500v1 (A0A2P5YMY0), ES319_D06G090000v1 (A0A5J5R0Z8)
